Astrocytic Glutamate-Glutamine Uptake And Metabolism

Organism: Saccharomyces cerevisiae
Source: Reactome R-SCE-210455

Inferred computationally, by protein orthology, from the curated human pathway; names of forms and residue numbers follow that pathway's proteins.

Parent pathway: Neurotransmitter uptake and metabolism In glial cells

Steps:

Step 1: glutamate + NH4+ + ATP => glutamine + ADP + orthophosphate [GLUL]
ATP + L-Glu + NH4+ → Pi + H+ + ADP + L-Gln
Location: cytosol
Enzyme or catalyst: GLUL decamer, glutamine synthetase activity (EC 6.3.1.2)
Where:
  L-Glu = L-glutamate(1-)
  L-Gln = L-glutamine zwitterion
  GLUL decamer = complex of 10 GLN1
PMID: 18005987, 16267323
Leads on, in another pathway, to: glutamine + pyruvate => 2-oxoglutaramate + alanine (in Glutamate and glutamine metabolism)

Members (1): GLN1